MapMan bin: Cellular respiration > oxidative phosphorylation > cytochrome c > CCM cytochrome c maturation system (system I) > CcmABC complex > integral membrane component CcmB
Species: Sorghum bicolor
Database: MapMan bin assignment (PLAZA 5.0)
Identifier: 2.4.4.2.1.2
Parent bin: Cellular respiration > oxidative phosphorylation > cytochrome c > CCM cytochrome c maturation system (system I) > CcmABC complex

Genes assigned to this bin (1):
- Sobic.001G506200
